Organism: Ceratophyllum demersum
Source: MapMan bin assignment (PLAZA 5.0)

Genes assigned to this bin (1):
- CDE05G2468

MapMan bin: Phytohormone action > brassinosteroid > conjugation and degradation > brassinosteroid acyltransferase (PIZZA)
Identifier: 11.3.3.4
Parent bin: Phytohormone action > brassinosteroid > conjugation and degradation
